Glutathione biosynthesis in Aureimonas jatrophae

Class: Sulfur metabolism. Proteins placed by automatic annotation (unreviewed entries).

Sub-pathway: glutathione from L-cysteine and L-glutamate
Step 2 of 2: glutathione synthase (EC 6.3.2.3). Genes: gshB (SAMN05192530_101614, A0A1H0D654)
  gamma-L-glutamyl-L-cysteine + glycine + ATP = glutathione + ADP + phosphate + H(+) [RHEA:13557]
